Pathway: Fructose and mannose metabolism - Eucyclogobius newberryi (tidewater goby)
KEGG pathway eny00051
Organism: Eucyclogobius newberryi (tidewater goby) (Eukaryotes > Animals > Fishes > other Teleostei)
The steps and any description are KEGG's general ones. This genome's genes are matched to them by orthology.
Class: Metabolism > Carbohydrate metabolism

GDP-Man biosynthesis, Man => GDP-Man (module M01015, complete in this genome):
1) D-Mannose => D-Mannose 6-phosphate. ATP + D-Mannose <=> ADP + D-Mannose 6-phosphate (R01326, EC 2.7.1.1). Catalysed by hexokinase: 140378257.
2) D-Mannose 6-phosphate <=> D-Mannose 1-phosphate (R01818, EC 5.4.2.8). Catalysed by phosphomannomutase: 140358713, pmm2 (140372460).
3) D-Mannose 1-phosphate => GDP-mannose. GTP + D-Mannose 1-phosphate <=> Diphosphate + GDP-mannose (R00885, EC 2.7.7.13). Catalysed by mannose-1-phosphate guanylyltransferase: gmppb (140354753), gmppaa (140359905).

GDP-L-Fuc biosynthesis, GDP-Man => GDP-L-Fuc (module M01016, complete in this genome):
1) GDP-mannose => GDP-4-dehydro-6-deoxy-D-mannose. GDP-mannose <=> GDP-4-dehydro-6-deoxy-D-mannose + H2O (R00888, EC 4.2.1.47). Catalysed by GDPmannose 4,6-dehydratase: gmds (140354465).
2) GDP-4-dehydro-6-deoxy-D-mannose => GDP-L-fucose. GDP-L-fucose + NADP+ <=> GDP-4-dehydro-6-deoxy-D-mannose + NADPH + H+ (R05692, EC 1.1.1.271). Catalysed by GDP-L-fucose synthase: 140353679.

Further reactions:
* D-Fructose 6-phosphate <=> D-Mannose 6-phosphate. D-Mannose 6-phosphate <=> D-Fructose 6-phosphate (R00772, EC 5.3.1.8). Catalysed by mannose-6-phosphate isomerase: mpi (140348756).
* D-Fructose => D-Fructose 6-phosphate. ATP + D-Fructose <=> ADP + D-Fructose 6-phosphate (R00760, EC 2.7.1.1). Catalysed by hexokinase: 140378257.
* D-Fructose 6-phosphate => D-Fructose 1,6-bisphosphate. ATP + D-Fructose 6-phosphate <=> ADP + D-Fructose 1,6-bisphosphate (R00756, EC 2.7.1.11). Catalysed by 6-phosphofructokinase 1: 140355903, pfkla (140359466), 140363463, pfkpa (140364389), pfkmb (140365229).
* D-Fructose 1,6-bisphosphate => D-Fructose 6-phosphate. D-Fructose 1,6-bisphosphate + H2O <=> D-Fructose 6-phosphate + Orthophosphate (R00762, EC 3.1.3.11). Catalysed by fructose-1,6-bisphosphatase I: 140347155, fbp2 (140347197), fbp1b (140367791).
* D-Fructose 1,6-bisphosphate <=> D-Glyceraldehyde 3-phosphate. D-Fructose 1,6-bisphosphate <=> Glycerone phosphate + D-Glyceraldehyde 3-phosphate (R01068, EC 4.1.2.13). Catalysed by fructose-bisphosphate aldolase, class I: aldob (140354541), aldocb (140360759), aldoab (140369287), aldoca (140380219).
* D-Glyceraldehyde 3-phosphate <=> Glycerone phosphate (R01015, EC 5.3.1.1). Catalysed by triosephosphate isomerase (TIM): tpi1b (140373765).
* beta-D-Fructose 2,6-bisphosphate => D-Fructose 6-phosphate. beta-D-Fructose 2,6-bisphosphate + H2O <=> D-Fructose 6-phosphate + Orthophosphate (R00763, EC 3.1.3.46). Catalysed by 6-phosphofructo-2-kinase / fructose-2,6-biphosphatase 3: pfkfb3 (140368092); fructose-2,6-bisphosphatase: tigara (140349425), tigarb (140368199); 6-phosphofructo-2-kinase / fructose-2,6-biphosphatase 1: pfkfb1 (140362700), 140363558; 6-phosphofructo-2-kinase / fructose-2,6-biphosphatase 2: 140362888, pfkfb2b (140365657); 6-phosphofructo-2-kinase / fructose-2,6-biphosphatase 4: pfkfb4a (140365520), pfkfb4b (140366056).
* D-Fructose => D-Fructose 1-phosphate. ATP + D-Fructose <=> ADP + D-Fructose 1-phosphate (R00866, EC 2.7.1.3). Catalysed by ketohexokinase: khk (140354830).
* D-Fructose 1-phosphate <=> Glycerone phosphate + D-Glyceraldehyde (R02568, EC 4.1.2.13). Catalysed by fructose-bisphosphate aldolase, class I: aldob, aldocb, aldoab, aldoca.
* D-Glyceraldehyde => D-Glyceraldehyde 3-phosphate. ATP + D-Glyceraldehyde <=> ADP + D-Glyceraldehyde 3-phosphate (R01059, EC 2.7.1.28). Catalysed by triose/dihydroxyacetone kinase / FAD-AMP lyase (cyclizing): tkfc (140371640).
* beta-D-Fructose 2,6-bisphosphate => beta-D-Fructose 6-phosphate. beta-D-Fructose 2,6-bisphosphate + H2O <=> beta-D-Fructose 6-phosphate + Orthophosphate (R02731, EC 3.1.3.46). Catalysed by 6-phosphofructo-2-kinase / fructose-2,6-biphosphatase 3: pfkfb3; fructose-2,6-bisphosphatase: tigara, tigarb.
* D-Sorbitol <=> D-Fructose. D-Sorbitol + NAD+ <=> D-Fructose + NADH + H+ (R00875, EC 1.1.1.14). Catalysed by L-iditol 2-dehydrogenase: sord (140380910).
* D-Sorbitol <=> alpha-D-Glucose. D-Sorbitol + NADP+ <=> alpha-D-Glucose + NADPH + H+ (R01787, EC 1.1.1.21). Catalysed by aldehyde reductase: 140368019.
* alpha-D-Glucose <=> D-Fructose (R00878, EC 5.3.1.5). Catalysed by xylose isomerase: 140373799.
* L-Fucose 1-phosphate <=> GDP-L-fucose. GTP + L-Fucose 1-phosphate <=> Diphosphate + GDP-L-fucose (R01951, EC 2.7.7.30). Catalysed by fucose-1-phosphate guanylyltransferase: fpgt (140354401).
* L-Fucose => L-Fucono-1,5-lactone. L-Fucose + NAD+ <=> L-Fucono-1,5-lactone + NADH + H+ (R08926, EC 1.1.1.122). Catalysed by D-threo-aldose 1-dehydrogenase: hsd17b14 (140358064).
* L-Fuconate => 2-Dehydro-3-deoxy-L-fuconate. L-Fuconate <=> 2-Dehydro-3-deoxy-L-fuconate + H2O (R03688, EC 4.2.1.68). Catalysed by L-fuconate dehydratase: enosf1 (140364703).
* alpha-L-Fucopyranose <=> beta-L-Fucopyranose (R10764, EC 5.1.3.29). Catalysed by L-fucose mutarotase: fuom (140351421).

Modules complete in this genome:
* GDP-L-Fuc biosynthesis, GDP-Man => GDP-L-Fuc (M01016)
* GDP-Man biosynthesis, Man => GDP-Man (M01015)
* GDP-Man biosynthesis, Fru-6P => GDP-Man (M01000)
